MapMan bin: Protein biosynthesis > ribosome biogenesis > rRNA biosynthesis > ITS1 rRNA removal
Species: Spirodela polyrhiza
Database: MapMan bin assignment (MapMan store resource 545)
Identifier: 17.1.1.8
Parent bin: Protein biosynthesis > ribosome biogenesis > rRNA biosynthesis
Child terms with annotated genes: Protein biosynthesis > ribosome biogenesis > rRNA biosynthesis > ITS1 rRNA removal > assembly factor (BRIX1) (1); Protein biosynthesis > ribosome biogenesis > rRNA biosynthesis > ITS1 rRNA removal > pre-rRNA cleavage factor (SLX9/SAHY) (1); Protein biosynthesis > ribosome biogenesis > rRNA biosynthesis > ITS1 rRNA removal > pre-rRNA processing endonuclease (NOB1) (1)

Protein biosynthesis > ribosome biogenesis > rRNA biosynthesis > ITS1 rRNA removal > assembly factor (BRIX1) (1):
spipo17g0002100

Protein biosynthesis > ribosome biogenesis > rRNA biosynthesis > ITS1 rRNA removal > pre-rRNA cleavage factor (SLX9/SAHY) (1):
- spipo1g0112600

Protein biosynthesis > ribosome biogenesis > rRNA biosynthesis > ITS1 rRNA removal > pre-rRNA processing endonuclease (NOB1) (1):
- spipo1g0033000
